Glycolysis in Pseudomonas syringae pv. tomato str. DC3000

Class: Carbohydrate degradation. Proteins placed by automatic annotation (unreviewed entries).

Sub-pathway: D-glyceraldehyde 3-phosphate and glycerone phosphate from D-glucose
Step 4 of 4: fructose-bisphosphate aldolase (EC 4.1.2.13). Genes: fba (PSPTO_0390, Q88AK0)
  beta-D-fructose 1,6-bisphosphate = D-glyceraldehyde 3-phosphate + dihydroxyacetone phosphate [RHEA:14729]

Sub-pathway: pyruvate from D-glyceraldehyde 3-phosphate
Step 5 of 5: pyruvate kinase (EC 2.7.1.40). Genes: pyk (PSPTO_4337, Q87X51)
  pyruvate + ATP = phosphoenolpyruvate + ADP + H(+) [RHEA:18157]
